EMBL GEMs Oscillatoriales cyanobacterium JSC 12: Exchange and demand reactions
Organism: Oscillatoriales cyanobacterium JSC 12
107 reactions.

Boundary reactions, extracellular space, both ways: D-Glucose; H2O; Meso-2,6-Diaminoheptanedioate; H+; Bicarbonate; 3,4-Dihydroxybenzoate; L-Leucine; 3-Oxoadipate; 4-Aminobenzoate; 4-Hydroxybenzoate; L-Alanine; Chloride; Dextrin; Starch; L-Arabinose; 4-Aminobutanoate; Acetaldehyde; Choline; Phosphate; Adenosine; Ammonium; Adenine; Acetamide; D-Alanyl-D-alanine; D-Alanine; L-Glutamine; Glycine; L-Arginine; Cys-Gly; Maltose; Fe3+; L-Lysine; Ornithine; L-Aspartate; Potassium; L-Proline; Cellobiose; Methanol; Alpha Methyl D glucoside; Beta Methylglucoside; Calcium; 1,5-Diaminopentane; Citrate; Magnesium; Mn2+; Co2+; Zinc; CO2; L-Carnitine; Cytosine; Cu2+; O2; L-Glutamate; Cytidine; Deoxyadenosine; Ethanolamine; Fe2+; Enterochelin; Fe-enterobactin; Formamide; D-Glucose 1-phosphate; Glycerophosphoglycerol; Alpha-D-Galactose 1-phosphate; D-Galactose; D-Gluconate; D-Glucuronate; D-Glyceraldehyde; Glycine betaine; Glycerol; Guanine; Hydrogen sulfide; L-Histidine; 4-Hydroxyphenylacetate; L-Isoleucine; Lactose; L-Lactate; Maltoheptaose; L-Methionine; Undecaprenyl-diphospho-N-acetylmuramoyl-(N-acetylglucosamine)-L-ala-D-glu-meso-2,6-diaminopimeloyl-D-ala-D-ala; Nitrogen; Nitrate; Undecaprenyl diphosphate galactose-rhamnose-mannose-abequose-acetyl; Putrescine; Pyridoxamine; Pyridoxine; Sulfate; L-Valine; Raffinose; Spermidine; Urea; D-Ribose; Salmochelin-S2-Fe-III; Salmochelin-S4-Fe-III; Salmochelin-S4; Salmochelin-SX; D-Sorbitol; Sulfur; Trehalose; Thiosulfate; Xanthine; D-Xylose.

Boundary reactions, cytosol, leaves the system: 2-Octaprenyl-6-hydroxyphenol; 4-Hydroxy-benzyl alcohol; 5'-deoxyribose; Heme O; Lipoate (protein bound); Siroheme.